Path2Models BMID000000140564: Ubiquinone and other terpenoid-quinone biosynthesis
Organism: Phytophthora infestans (strain T30-4)
8 reactions and 7 genes.
The model assigns no subsystems; reactions are grouped by the KEGG pathway of their KEGG reaction, so a group may be only a fragment of its pathway. Arrows are two-way because the pipeline did not curate directions.

- CO(2) + homogentisate <-> 3-(4-hydroxyphenyl)pyruvate + dioxygen in the intracellular. 4-Hydroxyphenylpyruvate:oxygen oxidoreductase (hydroxylating,decarboxylating) (EC 1.13.11.27), encoded by PITG_11719.
- 2-oxoglutarate + L-tyrosine zwitterion <-> 3-(4-hydroxyphenyl)pyruvate + L-glutamate in the intracellular. L-tyrosine:2-oxoglutarate aminotransferase (EC 2.6.1.1, 2.6.1.5, 2.6.1.57, 2.6.1.9), encoded by PITG_03427 or PITG_02256 or PITG_03620.
- H2O + 2-Polyprenyl-6-methoxy-1,4-benzoquinone <-> dioxygen + 2-Polyprenyl-6-methoxyphenol in the intracellular. R08773 (EC 1.14.13.-), encoded by PITG_14563.
- H2O + 2-hexaprenyl-6-methoxy-1,4-benzoquinone <-> dioxygen + 2-hexaprenyl-6-methoxyphenol in the intracellular. R04982 (EC 1.14.13.-), encoded by PITG_14563.
- H2O + NADP(+) + 2-Polyprenyl-3-methyl-5-hydroxy-6-methoxy-1,4-benzoquinone <-> H(+) + dioxygen + NADPH + 2-Polyprenyl-3-methyl-6-methoxy-1,4-benzoquinone in the intracellular. R08775 (EC 1.14.13.-), encoded by PITG_16974.
- S-adenosyl-L-homocysteine + 2-Polyprenyl-3-methyl-6-methoxy-1,4-benzoquinone <-> S-adenosyl-L-methionine + 2-Polyprenyl-6-methoxy-1,4-benzoquinone in the intracellular. R08774 (EC 2.1.1.201), encoded by PITG_07701.
- H(+) + S-adenosyl-L-homocysteine + 2-Hexaprenyl-3-methyl-6-methoxy-1,4-benzoquinone <-> S-adenosyl-L-methionine + 2-hexaprenyl-6-methoxy-1,4-benzoquinone in the intracellular. R04983 (EC 2.1.1.201), encoded by PITG_07701.
- H(+) + H2O + NADP(+) + 2-Hexaprenyl-3-methyl-5-hydroxy-6-methoxy-1,4-benzoquinone <-> H(+) + dioxygen + NADPH + 2-Hexaprenyl-3-methyl-6-methoxy-1,4-benzoquinone in the intracellular. R04984 (EC 1.14.13.-), encoded by PITG_16974.

Genes: PITG_11719, PITG_03427, PITG_02256, PITG_03620, PITG_14563, PITG_07701, PITG_16974